# Methane metabolism - Achromobacter insolitus
KEGG pathway ais00680
Organism: Achromobacter insolitus (Prokaryotes > Bacteria > Betaproteobacteria > Achromobacter)
Projected from a reference pathway through KEGG orthologs, so not all of it need apply to this organism.
Class: Metabolism > Energy metabolism

Methane is metabolized principally by methanotrophs and methanogens in the global carbon cycle. Methanotrophs consume methane as the only source of carbon, while methanogens produce methane as a metabolic byproduct. Methylotrophs, which are microorganisms that can obtain energy for growth by oxidizing one-carbon compounds, such as methanol and methane, are situated between methanotrophs and methanogens. Methanogens can obtain energy for growth by converting a limited number of substrates to methane under anaerobic conditions. Three types of methanogenic pathways are known: CO2 to methane, methanol to methane, and acetate to methane. Methanogens use 2-mercaptoethanesulfonate (CoM; coenzyme M) as the terminal methyl carrier in methanogenesis and have four enzymes for CoM biosynthesis. Coenzyme B-Coenzyme M heterodisulfide reductase (Hdr), requiring for the final reaction steps of methanogenic pathway, is divided into two types: cytoplasmic HdrABC in most methanogens and membrane-bound HdrED in Methanosarcina species. In methanotrophs and methyltrophs methane is oxidized to form formaldehyde, which is at the diverging point for further oxidation to CO2 for energy source and assimilation for biosynthesis. There are three pathways that convert formaldehyde to C2 or C3 compounds: serine pathway, ribulose monophosphate pathway, and xylulose monophosphate pathway. The first two pathways are found in prokaryotes and the third is found in yeast. As a special case of methylotrophs, various amines can be used as carbon sources in trimethylamine metabolism.

[Serine biosynthesis, glycerate-3P => serine (module M00020, complete in this genome)]
1) 3-Phospho-D-glycerate => 3-Phosphonooxypyruvate. 3-Phospho-D-glycerate + NAD+ <=> 3-Phosphonooxypyruvate + NADH + H+ (R01513, EC 1.1.1.95). Catalysed by D-3-phosphoglycerate dehydrogenase / 2-oxoglutarate reductase: BUW96_28095.
2) 3-Phosphonooxypyruvate => O-Phospho-L-serine. O-Phospho-L-serine + 2-Oxoglutarate <=> 3-Phosphonooxypyruvate + L-Glutamate (R04173, EC 2.6.1.52). Catalysed by phosphoserine aminotransferase: BUW96_29385, BUW96_17820.
3) O-Phospho-L-serine => L-Serine. O-Phospho-L-serine + H2O <=> L-Serine + Orthophosphate (R00582, EC 3.1.3.3). Catalysed by phosphoserine phosphatase: BUW96_06940, BUW96_19035.

[Formaldehyde assimilation, serine pathway (module M00346, partly present)]
1) Glycine => L-Serine. 5,10-Methylenetetrahydrofolate + Glycine + H2O <=> Tetrahydrofolate + L-Serine (R00945, EC 2.1.2.1). Catalysed by glycine hydroxymethyltransferase: glyA (BUW96_22455), BUW96_29395.
2) L-Serine => Hydroxypyruvate. L-Serine + Glyoxylate <=> Hydroxypyruvate + Glycine (R00588, EC 2.6.1.45). Catalysed by alanine-glyoxylate transaminase / serine-glyoxylate transaminase / serine-pyruvate transaminase: BUW96_07690.
3) Hydroxypyruvate => D-Glycerate. Reaction R01388. No gene is listed for this step.
4) D-Glycerate => 2-Phospho-D-glycerate. Reaction R08572. No gene is listed for this step.
5) 2-Phospho-D-glycerate <=> Phosphoenolpyruvate. 2-Phospho-D-glycerate <=> Phosphoenolpyruvate + H2O (R00658, EC 4.2.1.11). Catalysed by enolase 1/2/3: BUW96_18350.
6) Phosphoenolpyruvate => Oxaloacetate. Orthophosphate + Oxaloacetate <=> H2O + Phosphoenolpyruvate + CO2 (R00345, EC 4.1.1.31). Catalysed by phosphoenolpyruvate carboxylase: BUW96_23165.
7) Oxaloacetate => (S)-Malate. (S)-Malate + NAD+ <=> Oxaloacetate + NADH + H+ (R00342, EC 1.1.1.37). Catalysed by malate dehydrogenase: BUW96_18275.
8) (S)-Malate => L-Malyl-CoA. Reaction R01256. No gene is listed for this step.
9) L-Malyl-CoA => Glyoxylate. Reaction R00473. No gene is listed for this step.
10) Glyoxylate => Glycine. Reaction R00588 (BUW96_07690), as in step 2 of module M00346.

[Formaldehyde assimilation, xylulose monophosphate pathway (module M00344, partly present)]
1) Formaldehyde => Glycerone. Reaction R01440. No gene is listed for this step.
2) Glycerone => Glycerone phosphate. Reaction R01011. No gene is listed for this step.
3) Glycerone phosphate <=> D-Fructose 1,6-bisphosphate. D-Fructose 1,6-bisphosphate <=> Glycerone phosphate + D-Glyceraldehyde 3-phosphate (R01068, EC 4.1.2.13). Catalysed by fructose-bisphosphate aldolase, class II: BUW96_14120.
4) D-Fructose 1,6-bisphosphate => D-Fructose 6-phosphate. D-Fructose 1,6-bisphosphate + H2O <=> D-Fructose 6-phosphate + Orthophosphate (R00762, EC 3.1.3.11). Catalysed by fructose-1,6-bisphosphatase I: BUW96_00225.

[Further reactions]
  Acetate <=> Acetyl phosphate. ATP + Acetate <=> ADP + Acetyl phosphate (R00315, EC 2.7.2.1). Catalysed by acetate kinase: BUW96_14345.
  Acetyl phosphate <=> Acetyl-CoA. Acetyl-CoA + Orthophosphate <=> CoA + Acetyl phosphate (R00230, EC 2.3.1.8). Catalysed by phosphate acetyltransferase: BUW96_04455, BUW96_14340.
  Acetate <=> Acetyl-CoA. ATP + Acetate + CoA <=> AMP + Diphosphate + Acetyl-CoA (R00235, EC 6.2.1.1). Catalysed by acetyl-CoA synthetase: BUW96_02335, BUW96_18325, BUW96_18505.
  (2R)-3-Sulfolactate => 3-Sulfopyruvate. (2R)-3-Sulfolactate + NAD+ <=> 3-Sulfopyruvate + NADH + H+ (R07136, EC 1.1.1.37). Catalysed by malate dehydrogenase: BUW96_18275.
  L-Serine => 5,10-Methylenetetrahydromethanopterin. L-Serine + 5,6,7,8-Tetrahydromethanopterin <=> 5,10-Methylenetetrahydromethanopterin + Glycine + H2O (R09099, EC 2.1.2.1). Catalysed by glycine hydroxymethyltransferase: glyA, BUW96_29395.
  2-Phospho-D-glycerate <=> 3-Phospho-D-glycerate (R01518, EC 5.4.2.11). Catalysed by 2,3-bisphosphoglycerate-dependent phosphoglycerate mutase: gpmA (BUW96_23705); 2,3-bisphosphoglycerate-dependent phosphoglycerate mutase: BUW96_13755.
  Formate => CO2. Formate + NAD+ <=> H+ + CO2 + NADH (R00519, EC 1.17.1.9). Catalysed by formate dehydrogenase major subunit: BUW96_27335, BUW96_27340, BUW96_14700; formate dehydrogenase iron-sulfur subunit: BUW96_27345, BUW96_14695; formate dehydrogenase subunit delta: BUW96_14710; formate dehydrogenase subunit gamma: BUW96_27350, BUW96_14690.
  Pyruvate => Phosphoenolpyruvate. ATP + Pyruvate + H2O <=> AMP + Phosphoenolpyruvate + Orthophosphate (R00199, EC 2.7.9.2). Catalysed by pyruvate, water dikinase: BUW96_04165.
  Methylamine => Formaldehyde. Methylamine + H2O + 2 Amicyanin <=> Formaldehyde + Ammonia + 2 Reduced amicyanin + 2 H+ (R00606, EC 1.4.9.1). Catalysed by methylamine dehydrogenase light chain: BUW96_01000; methylamine dehydrogenase heavy chain: BUW96_00985.
  S-(Hydroxymethyl)glutathione => S-Formylglutathione. S-(Hydroxymethyl)glutathione + NAD+ <=> S-Formylglutathione + NADH + H+ (R06983, EC 1.1.1.284). Catalysed by S-(hydroxymethyl)glutathione dehydrogenase / alcohol dehydrogenase: BUW96_27130.
  S-Formylglutathione => Formate. S-Formylglutathione + H2O <=> Formate + Glutathione (R00527, EC 3.1.2.12). Catalysed by S-formylglutathione hydrolase: BUW96_26805.

[Compounds on the reference map, across all species]
CO2; Pyruvate; Acetyl-CoA; Acetate; Oxaloacetate; Glycine; Glyoxylate; Formate; L-Serine; Formaldehyde; Phosphoenolpyruvate; L-Tyrosine; D-Fructose 6-phosphate; Tetrahydrofolate; Glycerone phosphate; D-Glyceraldehyde 3-phosphate; Methanol; 5,10-Methylenetetrahydrofolate; (S)-Malate; Hydroxypyruvate; Glycerone; 3-Phospho-D-glycerate; D-Ribulose 5-phosphate; Methylamine; Acetyl phosphate; D-Xylulose 5-phosphate; CO; D-Glycerate; 2-Oxoadipate; D-Fructose 1,6-bisphosphate; Tyramine; Dimethylamine; Trimethylamine; Sulfoacetaldehyde; 2-Phospho-D-glycerate; Methanofuran; Coenzyme F420; Formylmethanofuran; O-Phospho-L-serine; S-Formylglutathione; N-Methyl-L-glutamate; Reduced coenzyme F420; Trimethylamine N-oxide; 5,6,7,8-Tetrahydromethanopterin; 5-Formyl-5,6,7,8-tetrahydromethanopterin; Methane; 3-Phosphonooxypyruvate; Coenzyme M; 2-(Methylthio)ethanesulfonate; 5,10-Methenyltetrahydromethanopterin; L-Malyl-CoA; 5,10-Methylenetetrahydromethanopterin; 5-Methyl-5,6,7,8-tetrahydromethanopterin; Coenzyme B; 5-Amino-6-(1-D-ribitylamino)uracil; Coenzyme M 7-mercaptoheptanoylthreonine-phosphate heterodisulfide; 3-Sulfopyruvate; D-arabino-Hex-3-ulose 6-phosphate; (2R)-O-Phospho-3-sulfolactate; (2R)-3-Sulfolactate; S-(Hydroxymethyl)glutathione; (R)-(Homo)2-citrate; 2-Oxopimelate; 2-Oxosuberate; 7-Oxoheptanoic acid; 7-Mercaptoheptanoic acid; 7-Mercaptoheptanoylthreonine; (-)-threo-Iso(homo)2-citrate; (R)-(Homo)3-citrate; (-)-threo-Iso(homo)3-citrate; 5-Methyl-H4SPT; Tetrahydrosarcinapterin; Coenzyme F420-3; Coenzyme F420-1; Coenzyme F420-0; 7,8-Didemethyl-8-hydroxy-5-deazariboflavin; (2S)-Lactyl-2-diphospho-5'-guanosine; (2S)-2-Phospholactate; cis-(Homo)2-aconitate; cis-(Homo)3-aconitate; gamma-Glutamyltyramine; (5-Formylfuran-3-yl)methyl phosphate; [5-(Aminomethyl)furan-3-yl]methyl phosphate; [5-(Aminomethyl)furan-3-yl]methyl diphosphate; (4-{4-[2-(gamma-L-Glutamylamino)ethyl]phenoxymethyl}furan-2-yl)methanamine; 5-Amino-5-(4-hydroxybenzyl)-6-(D-ribitylimino)-5,6-dihydrouracil; Dehydro coenzyme F420-0; Enolpyruvoyl-2-diphospho-5'-guanosine

[Modules complete in this genome]
  Serine biosynthesis, glycerate-3P => serine (M00020)

[Related pathways]
  Glycolysis / Gluconeogenesis; Pentose phosphate pathway; Glycine, serine and threonine metabolism; Lysine biosynthesis; Glyoxylate and dicarboxylate metabolism; Other carbon fixation pathways; Riboflavin metabolism; Folate biosynthesis; Nitrogen metabolism; Sulfur metabolism
